# Toll and Imd signaling pathway - Pangasianodon hypophthalmus (striped catfish)
KEGG pathway phyp04624
Organism: Pangasianodon hypophthalmus (striped catfish) (Eukaryotes > Animals > Fishes > Siluriformes)
Derived from the reference map by orthology, which does not show that the pathway is active here.
Class: Organismal Systems > Immune system

Interactions and regulation (reference wiring, genes placed by orthology)
  Key: -> activation, -| inhibition, => induced expression, =| repressed expression, --- binding, -+- dissociation, ..> indirect effect, -/- lost interaction, ... state change.
  irak4 --- myd88; irak1
  irak1 -> nfkbiaa/nfkbiab (phosphorylation)
  nfkbiaa/nfkbiab --- rel
  fbxw11a/fbxw11b -> nfkbiaa/nfkbiab (ubiquitination)
  duox -> Hydrogen peroxide
  mapk12b group (mapk12b, mapk11, mapk12a, mapk13, mapk14a, mapk14b, zgc:171775) -> atf2 (phosphorylation)
  ube2d1b group (ube2d1b, ube2d2, ube2d3, ube2d1a, ube2d4, ube2d2l) --- birc2
  birc2 --- ube2na
  birc2 --- casp10/casp8/113524385 [CASP8] (ubiquitination)
  casp10/casp8/113524385 [CASP8] --- fadd
  map3k7 -> map2k7 (phosphorylation)
  map3k7 --- tab2
  map2k7 -> mapk8b group (mapk8b, mapk10, mapk9, mapk8a) (phosphorylation)
  ikbkb -> nfkb1 (phosphorylation)
  faf1 -| nfkb1

Genes
  pglyrp5 (113526386): peptidoglycan recognition protein [K01446]
  pglyrp6 (113528110): peptidoglycan recognition protein [K01446]
  fadd (113536458): FAS-associated death domain protein [K02373]
  nfkb1 (113546951): nuclear factor NF-kappa-B p105 subunit [K02580]
  fbxw11a (113529705): F-box\/WD repeat-containing protein 11-like [K03362]
  fbxw11b (113544724): F-box\/WD repeat-containing protein 11 [K03362]
  113524385: caspase-8-like [K04398; EC 3.4.22.61]
  casp10 (113525919): caspase-8-like [K04398; EC 3.4.22.61]
  casp8 (113538271): caspase-8-like isoform X1 [K04398; EC 3.4.22.61]
  tab2 (113529084): TAK1-binding protein 2 [K04404]
  map3k7 (113529033): mitogen-activated protein kinase kinase kinase 7 isoform X1 [K04427; EC 2.7.11.25]
  map3k4 (113544293): mitogen-activated protein kinase kinase kinase 4 [K04428; EC 2.7.11.25]
  map2k7 (113537632): dual specificity mitogen-activated protein kinase kinase 7 isoform X1 [K04431; EC 2.7.12.2]
  mapk8b (113527381): mitogen-activated protein kinase 8 isoform X1 [K04440; EC 2.7.11.24]
  mapk10 (113535501): mitogen-activated protein kinase 10 isoform X1 [K04440; EC 2.7.11.24]
  mapk9 (113541472): mitogen-activated protein kinase 9-like isoform X1 [K04440; EC 2.7.11.24]
  mapk8a (113541936): mitogen-activated protein kinase 8B isoform X1 [K04440; EC 2.7.11.24]
  zgc:171775 (113530636): mitogen-activated protein kinase 12-like isoform X1 [K04441; EC 2.7.11.24]
  mapk12b (113532034): mitogen-activated protein kinase 12-like [K04441; EC 2.7.11.24]
  mapk11 (113532035): mitogen-activated protein kinase 11-like [K04441; EC 2.7.11.24]
  mapk12a (113534593): mitogen-activated protein kinase 12 [K04441; EC 2.7.11.24]
  mapk13 (113534909): mitogen-activated protein kinase 13-like [K04441; EC 2.7.11.24]
  mapk14a (113535061): mitogen-activated protein kinase 14A isoform X1 [K04441; EC 2.7.11.24]
  mapk14b (113539432): mitogen-activated protein kinase 14A-like isoform X1 [K04441; EC 2.7.11.24]
  june (113531319): transcription factor AP-1-like [K04448]
  jun (113545334): transcription factor AP-1-like [K04448]
  113547281: transcription factor AP-1-like [K04448]
  atf2 (113525280): cyclic AMP-dependent transcription factor ATF-2 [K04450]
  myd88 (113541356): myeloid differentiation primary response protein MyD88 [K04729]
  irak1 (113534859): interleukin-1 receptor-associated kinase 1 isoform X1 [K04730; EC 2.7.11.1]
  irak4 (113529752): interleukin-1 receptor-associated kinase 4 [K04733; EC 2.7.11.1]
  nfkbiaa (113524771): NF-kappa-B inhibitor alpha-like [K04734]
  nfkbiab (113534059): NF-kappa-B inhibitor alpha [K04734]
  ube2d1b (113527749): ubiquitin-conjugating enzyme E2 D4-like [K06689; EC 2.3.2.23]
  ube2d2 (113529855): ubiquitin-conjugating enzyme E2 D2-like [K06689; EC 2.3.2.23]
  ube2d3 (113542096): ubiquitin-conjugating enzyme E2 D2-like isoform X1 [K06689; EC 2.3.2.23]
  ube2d1a (113545022): ubiquitin-conjugating enzyme E2 D4-like [K06689; EC 2.3.2.23]
  ube2d4 (113546105): ubiquitin-conjugating enzyme E2 D4 [K06689; EC 2.3.2.23]
  ube2d2l (113546974): ubiquitin-conjugating enzyme E2 D2 [K06689; EC 2.3.2.23]
  ikbkb (113533569): inhibitor of nuclear factor kappa-B kinase subunit beta [K07209; EC 2.7.11.10]
  rel (113540990): proto-oncogene c-Rel isoform X1 [K09254]
  ank2a (113525467): ankyrin-2-like isoform X1 [K09255]
  ank2b (113540676): ankyrin-2 isoform X1 [K09255]
  ube2na (113534291): ubiquitin-conjugating enzyme E2 N [K10580; EC 2.3.2.23]
  duox (113529691): dual oxidase 1 [K13411; EC 1.6.3.1, 1.11.1.-]
  birc2 (113541487): baculoviral IAP repeat-containing protein 2 [K16060]
  faf1 (113527267): FAS-associated factor 1 [K20703]
